L-leucine degradation in Cytospora schulzeri

Class: Amino-acid degradation. Proteins placed by automatic annotation (unreviewed entries).

Sub-pathway: (S)-3-hydroxy-3-methylglutaryl-CoA from 3-isovaleryl-CoA
Step 2 of 3: methylcrotonoyl-CoA carboxylase (EC 6.4.1.4). Genes: VMCG_08501 (A0A423VWQ0)
  3-methylbut-2-enoyl-CoA + hydrogencarbonate + ATP = 3-methyl-(2E)-glutaconyl-CoA + ADP + phosphate + H(+) [RHEA:13589]
